FMN biosynthesis in Vreelandella rituensis

Class: Cofactor biosynthesis. Proteins placed by automatic annotation (unreviewed entries).

Sub-pathway: FMN from riboflavin (ATP route)
Step 1 of 1: riboflavin kinase (EC 2.7.1.26); FAD synthase (EC 2.7.7.2). Genes: DU506_11925 (A0A368U155)
  riboflavin + ATP = FMN + ADP + H(+) [RHEA:14357]
  FMN + ATP + H(+) = FAD + diphosphate [RHEA:17237]
